C5-Branched dibasic acid metabolism - Agromyces aureus
KEGG pathway agy00660
Organism: Agromyces aureus (Prokaryotes > Bacteria > Actinomycetota > Agromyces)
Genes are placed on KEGG's reference pathway by orthology. The organism may not use every step.
Class: Metabolism > Carbohydrate metabolism

Isoleucine biosynthesis, pyruvate => 2-oxobutanoate (module M00535, partly present):
1. Pyruvate => (R)-2-Methylmalate. Reaction R07399. No gene is listed for this step.
2. (R)-2-Methylmalate <=> 2-Methylmaleate. (R)-2-Methylmalate <=> 2-Methylmaleate + H2O (R03896, EC 4.2.1.35). Catalysed by 3-isopropylmalate/(R)-2-methylmalate dehydratase large subunit: ATC03_08245; 3-isopropylmalate/(R)-2-methylmalate dehydratase small subunit: ATC03_08250.
3. 2-Methylmaleate <=> D-erythro-3-Methylmalate. 2-Methylmaleate + H2O <=> D-erythro-3-Methylmalate (R03898, EC 4.2.1.35). Catalysed by 3-isopropylmalate/(R)-2-methylmalate dehydratase large subunit: ATC03_08245; 3-isopropylmalate/(R)-2-methylmalate dehydratase small subunit: ATC03_08250.
4. D-erythro-3-Methylmalate <=> 2-Oxobutanoate. 2-Oxobutanoate + CO2 + NADH + H+ <=> D-erythro-3-Methylmalate + NAD+ (R00994, EC 1.1.1.85). Catalysed by 3-isopropylmalate dehydrogenase: ATC03_08115.

Further reactions:
* Pyruvate => (S)-2-Acetolactate. (S)-2-Acetolactate + CO2 <=> 2 Pyruvate (R00226, EC 2.2.1.6). Catalysed by acetolactate synthase I/II/III large subunit: ATC03_08035, ATC03_14620; acetolactate synthase I/III small subunit: ATC03_08040.
* Itaconate <=> Itaconyl-CoA. ATP + Itaconate + CoA <=> ADP + Orthophosphate + Itaconyl-CoA (R02404, EC 6.2.1.5). Catalysed by succinyl-CoA synthetase alpha subunit: ATC03_05810; succinyl-CoA synthetase beta subunit: ATC03_05805.
